# Protein biosynthesis

Organism: Daucus carota
Source: MapMan bin assignment (PLAZA 5.0)

Protein biosynthesis > ribosome biogenesis (304):
DCAR_013596, DCAR_015366, DCAR_003859, DCAR_003922, DCAR_026429, DCAR_003662, DCAR_017671, DCAR_007109, DCAR_001976, DCAR_017886, DCAR_004814, DCAR_024440, DCAR_003150, DCAR_011670, DCAR_014576, DCAR_021510, DCAR_006669, DCAR_011892, DCAR_013384, DCAR_013663, DCAR_000378, DCAR_027014, DCAR_013374, DCAR_019794, DCAR_004727,
DCAR_000720, DCAR_027247, DCAR_015796, DCAR_020219, DCAR_005486, DCAR_004611, DCAR_006149, DCAR_023894, DCAR_028292, DCAR_002861, DCAR_006628, DCAR_015000, DCAR_013032, DCAR_024228, DCAR_014960, DCAR_012179, DCAR_021613, DCAR_006045, DCAR_019543, DCAR_018015, DCAR_030373, DCAR_005783, DCAR_005593, DCAR_027344, DCAR_020272,
DCAR_020982, DCAR_020386, DCAR_027560, DCAR_015235, DCAR_019312, DCAR_017723, DCAR_031452, DCAR_009684, DCAR_017989, DCAR_003011, DCAR_027958, DCAR_022874, DCAR_014616, DCAR_010008, DCAR_031643, DCAR_013425, DCAR_019834, DCAR_013995, DCAR_003921, DCAR_029401, DCAR_022184, DCAR_020876, DCAR_026285, DCAR_002034, DCAR_012822,
DCAR_002098, DCAR_011251, DCAR_030530, DCAR_014521, DCAR_022338, DCAR_024389, DCAR_032227, DCAR_019823, DCAR_012007, DCAR_007758, DCAR_020728, DCAR_000953, DCAR_020107, DCAR_017320, DCAR_018573, DCAR_018684, DCAR_025372, DCAR_021523, DCAR_002849, DCAR_010215, DCAR_003761, DCAR_008570, DCAR_003035, DCAR_026667, DCAR_007602,
DCAR_023453, DCAR_010657, DCAR_017890, DCAR_011517, DCAR_022504, DCAR_013090, DCAR_012487, DCAR_021805, DCAR_003055, DCAR_021719, DCAR_006887, DCAR_017070, DCAR_015239, DCAR_002396, DCAR_025038, DCAR_025277, DCAR_017293, DCAR_017823, DCAR_015062, DCAR_002684, DCAR_012278, DCAR_014461, DCAR_028864, DCAR_017071, DCAR_003475,
DCAR_007102, DCAR_019093, DCAR_019380, DCAR_000564, DCAR_022091, DCAR_020873, DCAR_020803, DCAR_016548, DCAR_023026, DCAR_000603, DCAR_009692, DCAR_009899, DCAR_013538, DCAR_002270, DCAR_009312, DCAR_028023, DCAR_013849, DCAR_011042, DCAR_015971, DCAR_006732, DCAR_027928, DCAR_018117, DCAR_007654, DCAR_004529, DCAR_014578,
DCAR_005791, DCAR_022602, DCAR_010542, DCAR_010653, DCAR_014174, DCAR_013679, DCAR_018315, DCAR_011035, DCAR_008693, DCAR_029712, DCAR_005124, DCAR_020398, DCAR_027405, DCAR_020218, DCAR_026009, DCAR_005490, DCAR_012180, DCAR_000299, DCAR_014443, DCAR_020879, DCAR_007007, DCAR_007397, DCAR_002837, DCAR_022738, DCAR_011828,
DCAR_016408, DCAR_002573, DCAR_015244, DCAR_003645, DCAR_009057, DCAR_012470, DCAR_032141, DCAR_020144, DCAR_019159, DCAR_009874, DCAR_000534, DCAR_017706, DCAR_014834, DCAR_017189, DCAR_007485, DCAR_002038, DCAR_013561, DCAR_018123, DCAR_006456, DCAR_024001, DCAR_017903, DCAR_013722, DCAR_013278, DCAR_014878, DCAR_012375,
DCAR_015254, DCAR_014963, DCAR_009424, DCAR_005493, DCAR_027277, DCAR_008346, DCAR_013408, DCAR_008316, DCAR_006461, DCAR_023459, DCAR_001813, DCAR_011132, DCAR_017730, DCAR_031568, DCAR_025380, DCAR_005368, DCAR_002727, DCAR_024262, DCAR_010684, DCAR_019614, DCAR_030970, DCAR_032108, DCAR_016406, DCAR_014982, DCAR_025913,
DCAR_001836, DCAR_010010, DCAR_022519, DCAR_007187, DCAR_006928, DCAR_014031, DCAR_024841, DCAR_009775, DCAR_002583, DCAR_016871, DCAR_018426, DCAR_012679, DCAR_026093, DCAR_000669, DCAR_018371, DCAR_008999, DCAR_018674, DCAR_007607, DCAR_025443, DCAR_027148, DCAR_006202, DCAR_027327, DCAR_031522, DCAR_025189, DCAR_002836,
DCAR_031351, DCAR_012396, DCAR_030751, DCAR_026527, DCAR_012643, DCAR_016093, DCAR_002571, DCAR_026223, DCAR_026372, DCAR_008557, DCAR_019815, DCAR_022656, DCAR_021583, DCAR_005349, DCAR_029081, DCAR_003251, DCAR_001565, DCAR_016458, DCAR_018325, DCAR_025577, DCAR_012988, DCAR_023339, DCAR_007811, DCAR_012384, DCAR_006728,
DCAR_024734, DCAR_017055, DCAR_001331, DCAR_018885, DCAR_012193, DCAR_022739, DCAR_011737, DCAR_020202, DCAR_027042, DCAR_026897, DCAR_027691, DCAR_007396, DCAR_023786, DCAR_007057, DCAR_000896, DCAR_013207, DCAR_028193, DCAR_019194, DCAR_007660, DCAR_016298, DCAR_018425, DCAR_020613, DCAR_001041, DCAR_026669, DCAR_032226,
DCAR_027698, DCAR_012635, DCAR_020160, DCAR_016668

Protein biosynthesis > aminoacyl-tRNA synthetase activities (56):
- DCAR_000665
- DCAR_001290
- DCAR_001519
- DCAR_002298
- DCAR_002465
- DCAR_002557
- DCAR_003057
- DCAR_003434
- DCAR_004333
- DCAR_004765
- DCAR_005998
- DCAR_006199
- DCAR_006224
- DCAR_006307
- DCAR_007098
- DCAR_008493
- DCAR_009384
- DCAR_010685
- DCAR_011444
- DCAR_011621
- DCAR_013137
- DCAR_013227
- DCAR_013291
- DCAR_013876
- DCAR_014069
- DCAR_014239
- DCAR_014517
- DCAR_015189
- DCAR_016164
- DCAR_017682
- DCAR_017981
- DCAR_017983
- DCAR_018521
- DCAR_018640
- DCAR_018748
- DCAR_019070
- DCAR_020150
- DCAR_020225
- DCAR_020432
- DCAR_021035
- DCAR_021112
- DCAR_021934
- DCAR_022835
- DCAR_023645
- DCAR_023648
- DCAR_023870
- DCAR_024710
- DCAR_025145
- DCAR_025646
- DCAR_026633
- DCAR_027376
- DCAR_028357
- DCAR_029470
- DCAR_029748
- DCAR_031954
- DCAR_032192

Protein biosynthesis > mRNA quality control (35):
DCAR_000323, DCAR_001011, DCAR_002123, DCAR_002425, DCAR_002526, DCAR_003628, DCAR_003629, DCAR_005597, DCAR_005625, DCAR_005942, DCAR_006663, DCAR_008305, DCAR_008578, DCAR_009009, DCAR_010835, DCAR_011380, DCAR_011493, DCAR_013639, DCAR_013738, DCAR_014783, DCAR_015168, DCAR_016225, DCAR_016821, DCAR_018643, DCAR_018766,
DCAR_019964, DCAR_021316, DCAR_022120, DCAR_023104, DCAR_024570, DCAR_027685, DCAR_029162, DCAR_029238, DCAR_030442, DCAR_030587

Protein biosynthesis > translation initiation (67):
- DCAR_000505
- DCAR_001263
- DCAR_002303
- DCAR_002471
- DCAR_003377
- DCAR_004354
- DCAR_004793
- DCAR_005371
- DCAR_006415
- DCAR_007593
- DCAR_007657
- DCAR_007707
- DCAR_008645
- DCAR_008811
- DCAR_009561
- DCAR_009639
- DCAR_010025
- DCAR_011034
- DCAR_011340
- DCAR_011437
- DCAR_011739
- DCAR_012787
- DCAR_013502
- DCAR_014429
- DCAR_014789
- DCAR_014804
- DCAR_014838
- DCAR_015129
- DCAR_015638
- DCAR_015791
- DCAR_016708
- DCAR_017645
- DCAR_017915
- DCAR_018928
- DCAR_019406
- DCAR_019434
- DCAR_019930
- DCAR_020512
- DCAR_020901
- DCAR_020922
- DCAR_021426
- DCAR_022009
- DCAR_022132
- DCAR_022349
- DCAR_022531
- DCAR_023122
- DCAR_023289
- DCAR_024421
- DCAR_024893
- DCAR_024898
- DCAR_024935
- DCAR_025035
- DCAR_025036
- DCAR_025037
- DCAR_026504
- DCAR_027068
- DCAR_027340
- DCAR_027527
- DCAR_028530
- DCAR_029076
- DCAR_029539
- DCAR_029862
- DCAR_029994
- DCAR_030520
- DCAR_031211
- DCAR_031608
- DCAR_032139

Protein biosynthesis > translation elongation (31):
DCAR_001464, DCAR_015560, DCAR_019132, DCAR_017908, DCAR_004588, DCAR_015308, DCAR_020688, DCAR_016826, DCAR_015310, DCAR_016476, DCAR_022074, DCAR_012005, DCAR_009928, DCAR_006052, DCAR_028436, DCAR_026031, DCAR_018945, DCAR_009311, DCAR_006050, DCAR_015309, DCAR_019133, DCAR_030986, DCAR_014507, DCAR_009642, DCAR_019928,
DCAR_003547, DCAR_014811, DCAR_026222, DCAR_007484, DCAR_001704, DCAR_012530

Protein biosynthesis > translation termination (1):
DCAR_019007

Protein biosynthesis > organelle machinery (159):
DCAR_032549, DCAR_013448, DCAR_008336, DCAR_019438, DCAR_002757, DCAR_014215, DCAR_007879, DCAR_019612, DCAR_007962, DCAR_021073, DCAR_032525, DCAR_008535, DCAR_030588, DCAR_022974, DCAR_032522, DCAR_015103, DCAR_001782, DCAR_016211, DCAR_008951, DCAR_023975, DCAR_032527, DCAR_003673, DCAR_012725, DCAR_005822, DCAR_018592,
DCAR_010481, DCAR_032436, DCAR_032455, DCAR_027582, DCAR_002952, DCAR_017204, DCAR_032520, DCAR_021562, DCAR_004062, DCAR_025940, DCAR_032430, DCAR_025491, DCAR_018967, DCAR_020498, DCAR_005761, DCAR_015684, DCAR_020372, DCAR_011887, DCAR_030007, DCAR_012832, DCAR_019262, DCAR_026209, DCAR_032433, DCAR_009091, DCAR_032519,
DCAR_032526, DCAR_026176, DCAR_016146, DCAR_021233, DCAR_004338, DCAR_032505, DCAR_029387, DCAR_025879, DCAR_018435, DCAR_023377, DCAR_002551, DCAR_006514, DCAR_032507, DCAR_011234, DCAR_002527, DCAR_023656, DCAR_026138, DCAR_001358, DCAR_003856, DCAR_006806, DCAR_004206, DCAR_032534, DCAR_032456, DCAR_002306, DCAR_003897,
DCAR_002834, DCAR_032473, DCAR_013807, DCAR_027497, DCAR_014887, DCAR_017559, DCAR_026178, DCAR_025361, DCAR_012499, DCAR_006568, DCAR_032528, DCAR_032482, DCAR_010482, DCAR_019501, DCAR_032531, DCAR_029930, DCAR_032521, DCAR_000070, DCAR_025975, DCAR_026177, DCAR_022335, DCAR_031877, DCAR_017916, DCAR_032545, DCAR_032548,
DCAR_021248, DCAR_002754, DCAR_024217, DCAR_002816, DCAR_015053, DCAR_025801, DCAR_029704, DCAR_020918, DCAR_003450, DCAR_014524, DCAR_030083, DCAR_019767, DCAR_013469, DCAR_019149, DCAR_018421, DCAR_032506, DCAR_029572, DCAR_032543, DCAR_032486, DCAR_032466, DCAR_008779, DCAR_015262, DCAR_006944, DCAR_012058, DCAR_019570,
DCAR_032518, DCAR_011198, DCAR_002717, DCAR_032523, DCAR_022927, DCAR_022467, DCAR_032447, DCAR_031336, DCAR_016286, DCAR_012481, DCAR_032524, DCAR_002422, DCAR_016496, DCAR_032448, DCAR_014224, DCAR_021694, DCAR_032444, DCAR_012923, DCAR_031194, DCAR_007697, DCAR_013618, DCAR_029571, DCAR_013509, DCAR_019353, DCAR_026969,
DCAR_002129, DCAR_028817, DCAR_025276, DCAR_002949, DCAR_026923, DCAR_026724, DCAR_013223, DCAR_028712, DCAR_019610

Identifier: 17
Child terms with annotated genes: Protein biosynthesis > ribosome biogenesis (304); Protein biosynthesis > aminoacyl-tRNA synthetase activities (56); Protein biosynthesis > mRNA quality control (35); Protein biosynthesis > translation initiation (67); Protein biosynthesis > translation elongation (31); Protein biosynthesis > translation termination (1); Protein biosynthesis > organelle machinery (159)
